Organism: Solanum lycopersicum
Source: MapMan bin assignment (MapMan store resource 539)

Microtubule-destabilizing kinesin (1):
- LOC101263097 (kinesin-like protein NACK1)

MAPKK-kinase (2):
LOC101249577, Solyc01g098980

MAPK-kinase (2):
- mek1 (MAP kinase kinase)
- MKK3 (MAPKK)

MAP-kinase (7):
- MAPK6 (mitogen-activated protein kinase 6)
- MAPK4 (mitogen-activated protein kinase 4)
- MPK3 (mitogen-activated protein kinase 3)
- MAPK5 (mitogen-activated protein kinase 5)
- MPK2 (mitogen-activated protein kinase 2)
- MAPK7 (mitogen-activated protein kinase 7)
- mpka1;1 (Mitogen-activated protein kinase)

MapMan bin: Cell division > cytokinesis > phragmoplast disassembly > NACK-PQR signalling pathway
Identifier: 13.4.4.1
Parent bin: Cell division > cytokinesis > phragmoplast disassembly
Child terms with annotated genes: Cell division > cytokinesis > phragmoplast disassembly > NACK-PQR signalling pathway > microtubule-destabilizing kinesin (NACK) (1); Cell division > cytokinesis > phragmoplast disassembly > NACK-PQR signalling pathway > MAPKK-kinase (NPK/ANP) (2); Cell division > cytokinesis > phragmoplast disassembly > NACK-PQR signalling pathway > MAPK-kinase (NQK/ANQ) (2); Cell division > cytokinesis > phragmoplast disassembly > NACK-PQR signalling pathway > MAP-kinase (NRK/MPK) (7)
